Organism: Drosophila grimshawi. Proteins placed by automatic annotation (unreviewed entries).

Sub-pathway: sn-glycerol 3-phosphate from glycerol
Step 1 of 1: glycerol kinase (EC 2.7.1.30). Genes: Dgri\GH15662 (Dgri_GH15662, B4IZR4)
  glycerol + ATP = sn-glycerol 3-phosphate + ADP + H(+) [RHEA:21644]

Not placed at a step:
Other members. Genes: Dgri\GH15761 (Dgri_GH15761, B4IYM8), Dgri\GH14570 (Dgri_GH14570, B4IYW2), Dgri\GH20851 (Dgri_GH20851, B4J5H5)

Pathway: glycerol degradation via glycerol kinase pathway (polyol metabolism) in Drosophila grimshawi.
